# Vancomycin resistance - Chitinibacter bivalviorum
KEGG pathway chiz01502
Organism: Chitinibacter bivalviorum (Prokaryotes > Bacteria > Betaproteobacteria > Chitinibacter)
Derived from the reference map by orthology, which does not show that the pathway is active here.
Class: Human Diseases > Drug resistance: antimicrobial

Genes
- HQ393_14975: D-alanine--D-alanine ligase [K01921; EC 6.3.2.4]
- alr (HQ393_00035): alanine racemase [K01775; EC 5.1.1.1]
- HQ393_14945: UDP-N-acetylmuramoyl-tripeptide--D-alanyl-D-alanine ligase [K01929; EC 6.3.2.10]
- HQ393_14950: phospho-N-acetylmuramoyl-pentapeptide-transferase [K01000; EC 2.7.8.13]
- murG (HQ393_14965): undecaprenyldiphospho-muramoylpentapeptide beta-N-acetylglucosaminyltransferase [K02563; EC 2.4.1.227]
- HQ393_13555: M15 family metallopeptidase [K07260; EC 3.4.17.14]
